Organism: Fusarium heterosporum. Proteins placed by automatic annotation (unreviewed entries).

Sub-pathway: UDP-alpha-D-glucuronate from UDP-alpha-D-glucose
Step 1 of 1: UDP-glucose 6-dehydrogenase (EC 1.1.1.22). Genes: FHETE_10441 (A0A8H5SV76)
  UDP-alpha-D-glucose + 2 NAD(+) + H2O = UDP-alpha-D-glucuronate + 2 NADH + 3 H(+) [RHEA:23596]

Pathway: UDP-alpha-D-glucuronate biosynthesis (nucleotide-sugar biosynthesis) in Fusarium heterosporum.
